Galactose metabolism in Breznakiella homolactica

Class: Carbohydrate metabolism. Proteins placed by automatic annotation (unreviewed entries).

Member: UDP-glucose 4-epimerase (EC 5.1.3.2). Genes: galE (JFL75_20440, A0A7T7XMY1)
  UDP-alpha-D-glucose = UDP-alpha-D-galactose [RHEA:22168]
